# Nucleotide metabolism > purines > catabolism > NSH1-NSH2 nucleoside hydrolase heterodimer

Organism: Actinidia chinensis
Source: MapMan bin assignment (PLAZA 5.0)

Nucleotide metabolism > purines > catabolism > NSH1-NSH2 nucleoside hydrolase heterodimer > component NSH1 (1):
- Actinidia05443

Nucleotide metabolism > purines > catabolism > NSH1-NSH2 nucleoside hydrolase heterodimer > component NSH2 (1):
Actinidia11427

Identifier: 6.1.5.3
Parent bin: Nucleotide metabolism > purines > catabolism
Child terms with annotated genes: Nucleotide metabolism > purines > catabolism > NSH1-NSH2 nucleoside hydrolase heterodimer > component NSH1 (1); Nucleotide metabolism > purines > catabolism > NSH1-NSH2 nucleoside hydrolase heterodimer > component NSH2 (1)
